A KEGG organism pathway
Organism: Pseudomonas xantholysinigenes (Prokaryotes > Bacteria > other Gammaproteobacteria > Pseudomonas)
The steps and any description are KEGG's general ones. This genome's genes are matched to them by orthology.

Reactions:
* Phenol => 4-Hydroxybenzoate. 4-Hydroxybenzoate <=> Phenol + CO2 (R01238, EC 4.1.1.61). Catalysed by flavin prenyltransferase: ubiX (HU772_002950).
* Crotonoyl-CoA => (S)-3-Hydroxybutanoyl-CoA. (S)-3-Hydroxybutanoyl-CoA <=> Crotonoyl-CoA + H2O (R03026, EC 4.2.1.17). Catalysed by enoyl-CoA hydratase: HU772_012545, HU772_015970.
* Benzamide => Benzoate. Benzamide + H2O <=> Benzoate + Ammonia (R05590, EC 3.5.1.4). Catalysed by amidase: HU772_015015.

Compounds on the reference map, across all species:
Catechol; Anthranilate; Phenol; 4-Hydroxybenzoate; Benzoate; 2,3-Dihydroxybenzoate; 3,4-Dihydroxybenzoate; Benzaldehyde; Aniline; p-Benzoquinone; Benzoyl-CoA; Hydroquinone; 4-Aminobenzoate; 3-Hydroxyanthranilate; 4-Hydroxybenzaldehyde; 4-Hydroxy-3-methoxy-benzaldehyde; 4-Nitrophenol; Crotonoyl-CoA; 1,2,3-Trihydroxybenzene; (S)-3-Hydroxybutanoyl-CoA; Gallate; o-Methoxyphenol; (R)-Mandelate; (S)-Mandelate; 2-Aminophenol; alpha-Oxo-benzeneacetic acid; Phloroglucinol; 2-Maleylacetate; 4-Nitrocatechol; Anthraniloyl-CoA; 4-Hydroxyaniline; Hydroxylaminobenzene; Phenolic phosphate; Benzene-1,2,4-triol; 4-Hydroxybenzoyl-CoA; (S)-4-Hydroxymandelate; 4-Nitrophenyl phosphate; 4-Hydroxyphenylglyoxylate; 2-Pyrone-4,6-dicarboxylate; 2-Aminomuconate semialdehyde; (1E)-4-Oxobut-1-ene-1,2,4-tricarboxylate; 4-Carboxy-2-hydroxymuconate semialdehyde; 2-Amino-5-oxocyclohex-1-enecarbonyl-CoA; 3-O-Methylgallate; Benzoyl phosphate; Vanillyl alcohol; 4-Aminobenzenesulfonate; Terephthalate; Parathion; Aminoparathion; Paraoxon; Diethylthiophosphoric acid; Diethylphosphoric acid; Vanillate; 4-Carboxy-4'-sulfoazobenzene; 4-Sulfocatechol; 3-Sulfomuconate; 4-Sulfolactone; Dihydrophloroglucinol; Nitrobenzene; Nitrosobenzene; 2-Hydroxy-1,4-benzoquinone; (R)-Mandelamide; 1,4-Cyclohexanedione; Benzonitrile; Benzamide; Syringic acid; 3-Nitrophenol; 3-Hydroxyaminophenol; Aminohydroquinone; Phenylboronic acid; o-Nitrobenzoate; o-Hydroxylaminobenzoate; Cyclopropanecarboxylate; Cyclopropanecarboxyl-CoA; 3-Hydroxy-5-oxohexanoate; 3-Hydroxy-5-oxohexanoyl-CoA; Thiobenzamide; Thiobenzamide S-oxide; Thiobenzamide S,S-dioxide; 5-Carboxyvanillic acid; 4-Carboxy-2-hydroxy-6-methoxy-6-oxohexa-2,4-dienoate; 5,5'-Dehydrodivanillate; 2,2',3-Trihydroxy-3'-methoxy-5,5'-dicarboxybiphenyl; 4-[2-(5-Carboxy-2-hydroxy-3-methoxyphenyl)-2-oxoethylidene]-2-hydroxy-2-pentenedioate; 4-Aminocatechol

Name of this pathway: Aminobenzoate degradation - Pseudomonas xantholysinigenes
KEGG pathway pxn00627
Class: Metabolism > Xenobiotics biodegradation and metabolism

Related pathways:
* Benzoate degradation; Tryptophan metabolism
